Biosynthesis of siderophore group nonribosomal peptides - Haematobacter massiliensis
KEGG pathway hml01053
Organism: Haematobacter massiliensis (Prokaryotes > Bacteria > Alphaproteobacteria > Haematobacter)
Derived from the reference map by orthology, which does not show that the pathway is active here.
Class: Metabolism > Metabolism of terpenoids and polyketides

Reactions
- 2,3-Dihydroxybenzoate => Enterochelin. 6 ATP + 3 2,3-Dihydroxybenzoate + 3 L-Serine <=> Enterochelin + 6 AMP + 6 Diphosphate (R07644, EC 6.3.2.14). Catalysed by 2,3-dihydroxybenzoate---[aryl-carrier protein] ligase: HmaOT1_14945; L-serine---[L-seryl-carrier protein] ligase: HmaOT1_14935.
- Isochorismate => Salicylate. Isochorismate <=> Salicylate + Pyruvate (R06602, EC 4.2.99.21). Catalysed by isochorismate pyruvate lyase: HmaOT1_13250.
